A KEGG organism pathway
Organism: Thermohahella caldifontis (Prokaryotes > Bacteria > other Gammaproteobacteria > Thermohahella)
Genes are placed on KEGG's reference pathway by orthology. The organism may not use every step.
Only part of this genome's gene assignments is listed here.

Reaction sequence 1 (genes listed for only part of it):
1. 5-Phospho-alpha-D-ribose 1-diphosphate + L-Glutamine => 5-Phosphoribosylamine. 5-Phosphoribosylamine + Diphosphate + L-Glutamate <=> L-Glutamine + 5-Phospho-alpha-D-ribose 1-diphosphate + H2O (R01072, EC 2.4.2.14). Catalysed by amidophosphoribosyltransferase: purF (AAIA72_02645).
2. 5-Phosphoribosylamine => 5'-Phosphoribosylglycinamide. ATP + 5-Phosphoribosylamine + Glycine <=> ADP + Orthophosphate + 5'-Phosphoribosylglycinamide (R04144, EC 6.3.4.13). Catalysed by phosphoribosylamine---glycine ligase: purD (AAIA72_14810).
3. 5'-Phosphoribosylglycinamide => 5'-Phosphoribosyl-N-formylglycinamide. 10-Formyltetrahydrofolate + 5'-Phosphoribosylglycinamide <=> Tetrahydrofolate + 5'-Phosphoribosyl-N-formylglycinamide (R04325, EC 2.1.2.2). Catalysed by phosphoribosylglycinamide formyltransferase 1: purN (AAIA72_05800).
4. 5'-Phosphoribosyl-N-formylglycinamide => 2-(Formamido)-N1-(5'-phosphoribosyl)acetamidine. Reaction R04463.
5. 2-(Formamido)-N1-(5'-phosphoribosyl)acetamidine => Aminoimidazole ribotide. ATP + 2-(Formamido)-N1-(5'-phosphoribosyl)acetamidine <=> ADP + Orthophosphate + Aminoimidazole ribotide (R04208, EC 6.3.3.1). Catalysed by phosphoribosylformylglycinamidine cyclo-ligase: purM (AAIA72_05805).
6. Aminoimidazole ribotide => 5-Carboxyamino-1-(5-phospho-D-ribosyl)imidazole. Reaction R07404.
7. 5-Carboxyamino-1-(5-phospho-D-ribosyl)imidazole <=> 1-(5-Phospho-D-ribosyl)-5-amino-4-imidazolecarboxylate. Reaction R07405.
8. 1-(5-Phospho-D-ribosyl)-5-amino-4-imidazolecarboxylate <=> 1-(5'-Phosphoribosyl)-5-amino-4-(N-succinocarboxamide)-imidazole. ATP + 1-(5-Phospho-D-ribosyl)-5-amino-4-imidazolecarboxylate + L-Aspartate <=> ADP + Orthophosphate + 1-(5'-Phosphoribosyl)-5-amino-4-(N-succinocarboxamide)-imidazole (R04591, EC 6.3.2.6). Catalysed by phosphoribosylaminoimidazole-succinocarboxamide synthase: purC (AAIA72_05780).
9. 1-(5'-Phosphoribosyl)-5-amino-4-(N-succinocarboxamide)-imidazole <=> 1-(5'-Phosphoribosyl)-5-amino-4-imidazolecarboxamide. 1-(5'-Phosphoribosyl)-5-amino-4-(N-succinocarboxamide)-imidazole <=> Fumarate + 1-(5'-Phosphoribosyl)-5-amino-4-imidazolecarboxamide (R04559, EC 4.3.2.2). Catalysed by adenylosuccinate lyase: purB (AAIA72_02365).
10. 1-(5'-Phosphoribosyl)-5-amino-4-imidazolecarboxamide => 1-(5'-Phosphoribosyl)-5-formamido-4-imidazolecarboxamide. 10-Formyltetrahydrofolate + 1-(5'-Phosphoribosyl)-5-amino-4-imidazolecarboxamide <=> Tetrahydrofolate + 1-(5'-Phosphoribosyl)-5-formamido-4-imidazolecarboxamide (R04560, EC 2.1.2.3). Catalysed by phosphoribosylaminoimidazolecarboxamide formyltransferase / IMP cyclohydrolase: purH (AAIA72_14815).
11. 1-(5'-Phosphoribosyl)-5-formamido-4-imidazolecarboxamide <=> IMP. IMP + H2O <=> 1-(5'-Phosphoribosyl)-5-formamido-4-imidazolecarboxamide (R01127, EC 3.5.4.10). Catalysed by phosphoribosylaminoimidazolecarboxamide formyltransferase / IMP cyclohydrolase: purH.

Reaction sequence 2 (genes listed for only part of it):
1. IMP => Xanthosine 5'-phosphate. Reaction R01130.
2. Xanthosine 5'-phosphate => GMP. ATP + Xanthosine 5'-phosphate + Ammonia <=> AMP + Diphosphate + GMP (R01230, EC 6.3.5.2). Catalysed by GMP synthase (glutamine-hydrolysing): guaA (AAIA72_01195). Alternatively: ATP + Xanthosine 5'-phosphate + L-Glutamine + H2O <=> AMP + Diphosphate + GMP + L-Glutamate (R01231, EC 6.3.5.2). Catalysed by GMP synthase (glutamine-hydrolysing): guaA.
3. GMP <=> GDP. Reaction R00332.
4. GDP <=> GTP. ATP + GDP <=> ADP + GTP (R00330, EC 2.7.4.6). Catalysed by nucleoside-diphosphate kinase: ndk (AAIA72_05660).

Reaction sequence 3 (genes listed for only part of it):
1. IMP => N6-(1,2-Dicarboxyethyl)-AMP. Reaction R01135.
2. N6-(1,2-Dicarboxyethyl)-AMP => AMP. N6-(1,2-Dicarboxyethyl)-AMP <=> Fumarate + AMP (R01083, EC 4.3.2.2). Catalysed by adenylosuccinate lyase: purB.
3. AMP <=> ADP. Reaction R00127 or R00333.
4. ADP <=> ATP. ATP + NDP <=> ADP + Nucleoside triphosphate (R00331, EC 2.7.4.6). Catalysed by nucleoside-diphosphate kinase: ndk.

Further reactions:
* IMP => Inosine. IMP + H2O <=> Inosine + Orthophosphate (R01126, EC 3.1.3.5, 3.1.3.-). Catalysed by 5'/3'-nucleotidase: surE (AAIA72_04565); GMP/IMP 5'-nucleotidase: yrfG (AAIA72_13240).
* AMP => Adenosine. AMP + H2O <=> Adenosine + Orthophosphate (R00183, EC 3.1.3.5). Catalysed by 5'/3'-nucleotidase: surE.
* GMP => Guanosine. GMP + H2O <=> Guanosine + Orthophosphate (R01227, EC 3.1.3.5, 3.1.3.-). Catalysed by 5'/3'-nucleotidase: surE; GMP/IMP 5'-nucleotidase: yrfG.
* AMP => Adenine. AMP + H2O <=> Adenine + D-Ribose 5-phosphate (R00182, EC 3.2.2.4). Catalysed by pyrimidine/purine-5'-nucleotide nucleosidase: ppnN (AAIA72_09165).
* dADP <=> dATP. ATP + dADP <=> ADP + dATP (R01137, EC 2.7.4.6). Catalysed by nucleoside-diphosphate kinase: ndk.
* dAMP <=> Deoxyadenosine. dAMP + H2O <=> Deoxyadenosine + Orthophosphate (R02088, EC 3.1.3.5, 3.1.3.89). Catalysed by 5'/3'-nucleotidase: surE; 5'-deoxynucleotidase: yfbR (AAIA72_04195).
* Xanthosine 5'-phosphate => Xanthosine. Xanthosine 5'-phosphate + H2O <=> Xanthosine + Orthophosphate (R02719, EC 3.1.3.5). Catalysed by 5'/3'-nucleotidase: surE.
* ATP => AMP. ATP + H2O <=> AMP + Diphosphate (R00087, EC 3.6.1.9). Catalysed by nucleoside triphosphate diphosphatase: mazG (AAIA72_07520).
* 3',5'-Cyclic AMP => AMP. 3',5'-Cyclic AMP + H2O <=> AMP (R00191, EC 3.1.4.53). Catalysed by 3',5'-cyclic-AMP phosphodiesterase: cpdA (AAIA72_15020).
* dGDP <=> dGTP. ATP + dGDP <=> ADP + dGTP (R01857, EC 2.7.4.6). Catalysed by nucleoside-diphosphate kinase: ndk.
* dGTP => dGMP. dGTP + H2O <=> dGMP + Diphosphate (R01855, EC 3.6.1.-). Catalysed by XTP/dITP diphosphohydrolase: rdgB (AAIA72_13480).
* dGMP <=> Deoxyguanosine. dGMP + H2O <=> Deoxyguanosine + Orthophosphate (R01968, EC 3.1.3.5, 3.1.3.89). Catalysed by 5'/3'-nucleotidase: surE; 5'-deoxynucleotidase: yfbR.
* N6-Succino-2-amino-2'-deoxyadenylate => dZMP. N6-Succino-2-amino-2'-deoxyadenylate <=> dZMP + Fumarate (R12851, EC 4.3.2.2). Catalysed by adenylosuccinate lyase: purB.
* dZDP => dZTP. dZDP + ATP <=> dZTP + ADP (R12853, EC 2.7.4.6). Catalysed by nucleoside-diphosphate kinase: ndk.
* GTP => GMP. GTP + H2O <=> GMP + Diphosphate (R00426, EC 3.6.1.9). Catalysed by nucleoside triphosphate diphosphatase: mazG.
* GTP => Guanosine 3'-diphosphate 5'-triphosphate. ATP + GTP <=> AMP + Guanosine 3'-diphosphate 5'-triphosphate (R00429, EC 2.7.6.5). Catalysed by GTP pyrophosphokinase: relA (AAIA72_07525).
* Guanosine 3'-diphosphate 5'-triphosphate <=> Guanosine 3',5'-bis(diphosphate). Guanosine 3'-diphosphate 5'-triphosphate + H2O <=> Guanosine 3',5'-bis(diphosphate) + Orthophosphate (R03409, EC 3.6.1.11, 3.6.1.40). Catalysed by exopolyphosphatase / guanosine-5'-triphosphate,3'-diphosphate pyrophosphatase: ppx (AAIA72_09780).
* IDP <=> ITP. ATP + IDP <=> ADP + ITP (R00722, EC 2.7.4.6). Catalysed by nucleoside-diphosphate kinase: ndk.
* ITP => IMP. ITP + H2O <=> IMP + Diphosphate (R00720, EC 3.6.1.66). Catalysed by XTP/dITP diphosphohydrolase: rdgB; nucleoside triphosphate diphosphatase: mazG.
* ADP-ribose => D-Ribose 5-phosphate. ADP-ribose + H2O <=> AMP + D-Ribose 5-phosphate (R01054, EC 3.6.1.13, 3.6.1.-). Catalysed by ADP-ribose diphosphatase: nudF (AAIA72_15010).
* XTP => Xanthosine 5'-phosphate. XTP + H2O <=> Xanthosine 5'-phosphate + Diphosphate (R02720, EC 3.6.1.66). Catalysed by XTP/dITP diphosphohydrolase: rdgB.
* dIDP <=> dITP. ATP + dIDP <=> ADP + dITP (R03530, EC 2.7.4.6). Catalysed by nucleoside-diphosphate kinase: ndk.
* dITP => 2'-Deoxyinosine 5'-phosphate. dITP + H2O <=> 2'-Deoxyinosine 5'-phosphate + Diphosphate (R03531, EC 3.6.1.66). Catalysed by XTP/dITP diphosphohydrolase: rdgB.
* 3'-AMP => Adenosine. 3'-AMP + H2O <=> Adenosine + Orthophosphate (R01562, EC 3.1.3.6). Catalysed by 5'/3'-nucleotidase: surE.
* Guanosine 3'-phosphate => Guanosine. Guanosine 3'-phosphate + H2O <=> Guanosine + Orthophosphate (R02148, EC 3.1.3.6). Catalysed by 5'/3'-nucleotidase: surE.
* Sulfate => Adenylyl sulfate. ATP + Sulfate <=> Diphosphate + Adenylyl sulfate (R00529, EC 2.7.7.4). Catalysed by sulfate adenylyltransferase subunit 1: cysN (AAIA72_01660); sulfate adenylyltransferase subunit 2: cysD (AAIA72_01665).

Name of this pathway: Purine metabolism - Thermohahella caldifontis
KEGG pathway tcd00230
Class: Metabolism > Nucleotide metabolism
